One subsystem of AGORA2 Vibrio furnissii CIP 102972, a genome-scale metabolic model of Vibrio furnissii CIP 102972, version 2.01: 24 reactions and 34 genes.

1. succinate dehyrdogenase, EC 1.3.99.1
   FADH2 + Ubiquinone-8 ⇌ FAD + Ubiquinol-8  (cytosol)
   Genes: ((VFA_RS19345 or VFA_RS02910 or sdhA [WP_004724577.1]) and (VFA_RS19340 or VFA_RS02905)) or VFA_RS02920 or VFA_RS02915

2. 3-Carboxy-1-hydroxypropyl-ThPP:lipoamide, EC 1.2.4.2
   3-Carboxy-1-hydroxypropyl-ThPP + lipoamide ⇌ S-Succinyldihydrolipoamide + Thiamine diphosphate  (cytosol)
   Genes: VFA_RS02900

3. 2-oxoglutarate dehydrogenase, EC 1.2.4.2
   2-Oxoglutarate + H+ + Thiamine diphosphate → 3-Carboxy-1-hydroxypropyl-ThPP + CO2  (cytosol)
   Genes: VFA_RS02900

4. Aconitase, EC 4.2.1.3
   Citrate ⇌ Isocitrate  (cytosol)

5. aconitase (half-reaction B, Isocitrate hydro-lyase), EC 4.2.1.3
   cis-Aconitate + H2O ⇌ Isocitrate  (cytosol)
   Genes: VFA_RS21090 or (unknown gene and VFA_RS21090)

6. isocitrate dehydrogenase NAD irreversible
   Isocitrate + NAD+ → 2-Oxoglutarate + CO2 + NADH  (cytosol)

7. Isocitrate Dehydrogenase (NADP), EC 1.1.1.42
   Isocitrate + NADP+ → 2-Oxoglutarate + CO2 + NADPH  (cytosol)

8. Isocitrate lyase, EC 4.1.3.1
   Isocitrate → glyoxylate + Succinate  (cytosol)
   Genes: VFA_RS22195 or aceA [WP_004729438.1]

9. succinate dehydrogenase, EC 1.3.5.2
   FAD + Succinate ⇌ FADH2 + Fumarate  (cytosol)
   Genes: VFA_RS02920 or VFA_RS02915 or ((VFA_RS19340 or VFA_RS02905) and (sdhA [WP_004724577.1] or VFA_RS02910 or VFA_RS19345) and unknown gene) or VFA_RS19330 or frdA [WP_004728547.1] or (VFA_RS19335 or frdC [WP_004728545.1])

10. fumarate reductase, EC 1.3.99.1
   Fumarate + Menaquinol 8 → Menaquinone 8 + Succinate  (cytosol)
   Genes: (sdhA [WP_004724577.1] or VFA_RS19345 or VFA_RS02910) or ((VFA_RS19335 or frdC [WP_004728545.1]) and VFA_RS19330 and VFA_RS02915 and frdA [WP_004728547.1] and unknown gene and VFA_RS02920) or ((sdhA [WP_004724577.1] or VFA_RS02910 or VFA_RS19345) and (VFA_RS19340 or VFA_RS02905))

11. succinate dehydrogenase (irreversible), EC 1.3.5.2
   Ubiquinone-8 + Succinate → Fumarate + Ubiquinol-8  (cytosol)
   Genes: (VFA_RS19345 or VFA_RS02910 or sdhA [WP_004724577.1]) or ((frdC [WP_004728545.1] or VFA_RS19335) and VFA_RS02915 and VFA_RS19330 and frdA [WP_004728547.1] and unknown gene and VFA_RS02920) or ((VFA_RS19340 or VFA_RS02905) and (VFA_RS02910 or VFA_RS19345 or sdhA [WP_004724577.1]))

12. fumarate reductase, EC 1.3.99.1
   2-Demethylmenaquinol 8 + Fumarate → 2-Demethylmenaquinone 8 + Succinate  (cytosol)
   Genes: (sdhA [WP_004724577.1] or VFA_RS02910 or VFA_RS19345) or (VFA_RS02915 and VFA_RS19330 and (frdC [WP_004728545.1] or VFA_RS19335) and VFA_RS02920 and frdA [WP_004728547.1] and unknown gene) or ((VFA_RS02905 or VFA_RS19340) and (sdhA [WP_004724577.1] or VFA_RS19345 or VFA_RS02910))

13. succinyl-CoA synthetase (ADP-forming), EC 6.2.1.5
   ATP + CoA + Succinate ⇌ ADP + phosphate + Succinyl-CoA  (cytosol)
   Genes: VFA_RS02890 and VFA_RS02885

14. succinyl-CoA:enzyme N6-(dihydrolipoyl)lysine S-succinyltransferase, irreversible
   dihydrolipoamide + Succinyl-CoA → S-Succinyldihydrolipoamide + CoA  (cytosol)
   Genes: VFA_RS02895

15. fumarate reductase, EC 1.3.99.1
   Fumarate + Ubiquinol-8 → Ubiquinone-8 + Succinate  (cytosol)

16. Fumarase, EC 4.2.1.2
   Fumarate + H2O ⇌ L-malate  (cytosol)
   Genes: VFA_RS06250 or VFA_RS05760 or FIU11_RS10985 [WP_004725734.1]

17. Malate Dehydrogenase, EC 1.1.1.299, 1.1.1.37
   L-malate + NAD+ ⇌ H+ + NADH + Oxaloacetate  (cytosol)
   Genes: (FIU11_RS10705 [WP_004725841.1] or mdh [WP_004724018.1] or FIU11_RS01500 [WP_004728522.1] or VFA_RS00875) or (FIU11_RS10705 [WP_004725841.1] or mdh [WP_004724018.1] or FIU11_RS01500 [WP_004728522.1] or VFA_RS00875)

18. citrate synthase, EC 2.3.3.1, 2.3.3.16, 2.3.3.3
   Acetyl-CoA + H2O + Oxaloacetate → Citrate + CoA + H+  (cytosol)

19. aconitase (half-reaction A, Citrate hydro-lyase), EC 4.2.1.3
   Citrate ⇌ cis-Aconitate + H2O  (cytosol)
   Genes: VFA_RS21090 or (VFA_RS21090 and unknown gene)

20. Citrate Lyase, EC 4.1.3.6
   Citrate → Acetate + Oxaloacetate  (cytosol)

21. ITP oxaloacetate carboxy lyase adding ITP phosphoenolpyruvate forming, irreversible
   ITP(3-) + Oxaloacetate → CO2 + IDP(3-) + Phosphoenolpyruvate  (cytosol)
   Genes: coaBC [WP_004728404.1] or VFA_RS18650

22. Oxaloacetate synthase, reversible, EC 2.3.3.1, 2.3.3.3, 4.1.3.7
   Citrate + CoA + H+ ⇌ Acetyl-CoA + H2O + Oxaloacetate  (cytosol)
   Genes: VFA_RS02925 or (leuA [WP_004729198.1] or leuA [WP_004727615.1] or VFA_RS21530 or VFA_RS14570)

23. phosphoenolpyruvate carboxykinase, EC 4.1.1.49
   ATP + Oxaloacetate → ADP + CO2 + Phosphoenolpyruvate  (cytosol)
   Genes: VFA_RS18880

24. malic enzyme (NAD), EC 1.1.1.38
   L-malate + NAD+ → CO2 + NADH + Pyruvate  (cytosol)
   Genes: VFA_RS08235 or FIU11_RS09015 [WP_004726253.1]

Subsystem: Citric acid cycle